Atrazine degradation - Peterkaempfera podocarpi
KEGG pathway ppod00791
Organism: Peterkaempfera podocarpi (Prokaryotes > Bacteria > Actinomycetota > Peterkaempfera)
Genes are placed on KEGG's reference pathway by orthology. The organism may not use every step.
Only part of this genome's gene assignments is listed here.
Class: Metabolism > Xenobiotics biodegradation and metabolism

Reactions
  Urea => CO2. Urea + H2O <=> CO2 + 2 Ammonia (R00131, EC 3.5.1.5). Catalysed by urease subunit gamma/beta: ureA (AB0761_29660).
  Urea-1-carboxylate => CO2. Urea-1-carboxylate + H2O <=> 2 CO2 + 2 Ammonia (R00005, EC 3.5.1.54). Catalysed by allophanate hydrolase: atzF (AB0761_08460).
  Urea => HCO3-. Urea + 2 H2O <=> HCO3- + 2 Ammonia (R13420, EC 3.5.1.5). Catalysed by urease subunit gamma/beta: ureA.
